Propanoate degradation in Nitrococcus mobilis Nb-231

Class: Organic acid metabolism. Proteins placed by automatic annotation (unreviewed entries).

Member: aconitate hydratase (EC 4.2.1.3); 2-methylcitrate dehydratase (EC 4.2.1.79). Genes: NB231_11469 (A4BP51)
  citrate = D-threo-isocitrate [RHEA:10336]
  (2S,3S)-2-methylcitrate = 2-methyl-cis-aconitate + H2O [RHEA:17725]
Member: methylisocitrate lyase (EC 4.1.3.30). Genes: prpB (NB231_11479, A4BP53)
  (2S,3R)-3-hydroxybutane-1,2,3-tricarboxylate = pyruvate + succinate [RHEA:16809]
